GDP-L-fucose biosynthesis via de novo pathway in Massilia glaciei

Class: Nucleotide-sugar biosynthesis. Proteins placed by automatic annotation (unreviewed entries).

Sub-pathway: GDP-L-fucose from GDP-alpha-D-mannose
Step 2 of 2: GDP-L-fucose synthase (EC 1.1.1.271). Genes: fcl (C7C56_026060, A0A2U2HC76)
  GDP-beta-L-fucose + NADP(+) = GDP-4-dehydro-alpha-D-rhamnose + NADPH + H(+) [RHEA:18885]
